Organism: Raphanus sativus
Source: PlantRegMap
Method: promoter motif matches that lie in conserved elements or pass the FunTFBS conservation filter

Targets with a functional binding site (FunTFBS) (33):
Rsa1.0_00016.1_g00101.1, Rsa1.0_00020.1_g00004.1, Rsa1.0_00038.1_g00045.1, Rsa1.0_00047.1_g00017.1, Rsa1.0_00071.1_g00011.1, Rsa1.0_00211.1_g00009.1, Rsa1.0_00257.1_g00001.1, Rsa1.0_00333.1_g00012.1, Rsa1.0_00354.1_g00019.1, Rsa1.0_00373.1_g00002.1, Rsa1.0_00419.1_g00018.1, Rsa1.0_00601.1_g00016.1, Rsa1.0_00609.1_g00003.1, Rsa1.0_00651.1_g00005.1, Rsa1.0_01245.1_g00007.1, Rsa1.0_01481.1_g00013.1, Rsa1.0_01707.1_g00005.1, Rsa1.0_01751.1_g00006.1, Rsa1.0_02046.1_g00009.1, Rsa1.0_02257.1_g00008.1, Rsa1.0_02356.1_g00002.1, Rsa1.0_02666.1_g00004.1, Rsa1.0_02929.1_g00006.1, Rsa1.0_03030.1_g00003.1, Rsa1.0_03540.1_g00001.1,
Rsa1.0_03617.1_g00001.1, Rsa1.0_03723.1_g00002.1, Rsa1.0_03775.1_g00004.1, Rsa1.0_03847.1_g00002.1, Rsa1.0_03937.1_g00004.1, Rsa1.0_04083.1_g00001.1, Rsa1.0_04204.1_g00003.1, Rsa1.0_05621.1_g00001.1

Targets with a motif in a conserved element (205):
Rsa1.0_00002.1_g00009.1, Rsa1.0_00006.1_g00055.1, Rsa1.0_00015.1_g00065.1, Rsa1.0_00015.1_g00084.1, Rsa1.0_00017.1_g00029.1, Rsa1.0_00021.1_g00007.1, Rsa1.0_00026.1_g00056.1, Rsa1.0_00028.1_g00017.1, Rsa1.0_00038.1_g00002.1, Rsa1.0_00042.1_g00006.1, Rsa1.0_00042.1_g00008.1, Rsa1.0_00044.1_g00013.1, Rsa1.0_00045.1_g00066.1, Rsa1.0_00051.1_g00022.1, Rsa1.0_00053.1_g00043.1, Rsa1.0_00055.1_g00056.1, Rsa1.0_00056.1_g00014.1, Rsa1.0_00058.1_g00001.1, Rsa1.0_00064.1_g00012.1, Rsa1.0_00067.1_g00053.1, Rsa1.0_00075.1_g00009.1, Rsa1.0_00082.1_g00001.1, Rsa1.0_00082.1_g00021.1, Rsa1.0_00092.1_g00028.1, Rsa1.0_00092.1_g00057.1,
Rsa1.0_00093.1_g00039.1, Rsa1.0_00107.1_g00071.1, Rsa1.0_00109.1_g00013.1, Rsa1.0_00111.1_g00001.1, Rsa1.0_00111.1_g00002.1, Rsa1.0_00113.1_g00017.1, Rsa1.0_00116.1_g00035.1, Rsa1.0_00124.1_g00036.1, Rsa1.0_00127.1_g00034.1, Rsa1.0_00140.1_g00006.1, Rsa1.0_00145.1_g00029.1, Rsa1.0_00152.1_g00020.1, Rsa1.0_00179.1_g00003.1, Rsa1.0_00182.1_g00008.1, Rsa1.0_00182.1_g00011.1, Rsa1.0_00196.1_g00015.1, Rsa1.0_00201.1_g00021.1, Rsa1.0_00205.1_g00009.1, Rsa1.0_00205.1_g00033.1, Rsa1.0_00211.1_g00027.1, Rsa1.0_00211.1_g00028.1, Rsa1.0_00213.1_g00007.1, Rsa1.0_00216.1_g00020.1, Rsa1.0_00224.1_g00005.1, Rsa1.0_00224.1_g00008.1,
Rsa1.0_00237.1_g00022.1, Rsa1.0_00239.1_g00014.1, Rsa1.0_00256.1_g00010.1, Rsa1.0_00264.1_g00018.1, Rsa1.0_00273.1_g00042.1, Rsa1.0_00303.1_g00004.1, Rsa1.0_00308.1_g00006.1, Rsa1.0_00327.1_g00004.1, Rsa1.0_00336.1_g00029.1, Rsa1.0_00337.1_g00005.1, Rsa1.0_00339.1_g00034.1, Rsa1.0_00351.1_g00011.1, Rsa1.0_00354.1_g00018.1, Rsa1.0_00365.1_g00018.1, Rsa1.0_00403.1_g00009.1, Rsa1.0_00442.1_g00002.1, Rsa1.0_00453.1_g00010.1, Rsa1.0_00467.1_g00010.1, Rsa1.0_00486.1_g00006.1, Rsa1.0_00510.1_g00005.1, Rsa1.0_00512.1_g00003.1, Rsa1.0_00512.1_g00004.1, Rsa1.0_00529.1_g00002.1, Rsa1.0_00540.1_g00014.1, Rsa1.0_00571.1_g00009.1,
Rsa1.0_00576.1_g00010.1, Rsa1.0_00600.1_g00013.1, Rsa1.0_00612.1_g00014.1, Rsa1.0_00612.1_g00015.1, Rsa1.0_00637.1_g00003.1, Rsa1.0_00639.1_g00008.1, Rsa1.0_00639.1_g00009.1, Rsa1.0_00648.1_g00008.1, Rsa1.0_00661.1_g00006.1, Rsa1.0_00661.1_g00007.1, Rsa1.0_00672.1_g00006.1, Rsa1.0_00675.1_g00017.1, Rsa1.0_00712.1_g00011.1, Rsa1.0_00713.1_g00009.1, Rsa1.0_00713.1_g00010.1, Rsa1.0_00730.1_g00005.1, Rsa1.0_00736.1_g00006.1, Rsa1.0_00743.1_g00010.1, Rsa1.0_00762.1_g00010.1, Rsa1.0_00773.1_g00012.1, Rsa1.0_00788.1_g00002.1, Rsa1.0_00812.1_g00003.1, Rsa1.0_00819.1_g00012.1, Rsa1.0_00873.1_g00003.1, Rsa1.0_00948.1_g00005.1,
Rsa1.0_00950.1_g00011.1, Rsa1.0_00969.1_g00003.1, Rsa1.0_00989.1_g00002.1, Rsa1.0_00989.1_g00003.1, Rsa1.0_01039.1_g00011.1, Rsa1.0_01042.1_g00009.1, Rsa1.0_01053.1_g00004.1, Rsa1.0_01076.1_g00005.1, Rsa1.0_01077.1_g00010.1, Rsa1.0_01103.1_g00007.1, Rsa1.0_01113.1_g00004.1, Rsa1.0_01149.1_g00018.1, Rsa1.0_01149.1_g00019.1, Rsa1.0_01157.1_g00005.1, Rsa1.0_01171.1_g00001.1, Rsa1.0_01175.1_g00002.1, Rsa1.0_01182.1_g00009.1, Rsa1.0_01214.1_g00009.1, Rsa1.0_01214.1_g00010.1, Rsa1.0_01232.1_g00005.1, Rsa1.0_01236.1_g00001.1, Rsa1.0_01254.1_g00005.1, Rsa1.0_01285.1_g00015.1, Rsa1.0_01312.1_g00004.1, Rsa1.0_01318.1_g00006.1,
Rsa1.0_01365.1_g00002.1, Rsa1.0_01372.1_g00006.1, Rsa1.0_01413.1_g00006.1, Rsa1.0_01452.1_g00010.1, Rsa1.0_01460.1_g00008.1, Rsa1.0_01472.1_g00006.1, Rsa1.0_01502.1_g00008.1, Rsa1.0_01527.1_g00001.1, Rsa1.0_01534.1_g00007.1, Rsa1.0_01534.1_g00008.1, Rsa1.0_01569.1_g00009.1, Rsa1.0_01587.1_g00003.1, Rsa1.0_01592.1_g00003.1, Rsa1.0_01595.1_g00006.1, Rsa1.0_01618.1_g00006.1, Rsa1.0_01654.1_g00006.1, Rsa1.0_01696.1_g00013.1, Rsa1.0_01701.1_g00005.1, Rsa1.0_01748.1_g00005.1, Rsa1.0_01779.1_g00002.1, Rsa1.0_01782.1_g00010.1, Rsa1.0_01784.1_g00006.1, Rsa1.0_01868.1_g00001.1, Rsa1.0_01890.1_g00004.1, Rsa1.0_02020.1_g00008.1,
Rsa1.0_02036.1_g00005.1, Rsa1.0_02043.1_g00010.1, Rsa1.0_02043.1_g00011.1, Rsa1.0_02120.1_g00006.1, Rsa1.0_02217.1_g00002.1, Rsa1.0_02223.1_g00003.1, Rsa1.0_02236.1_g00007.1, Rsa1.0_02257.1_g00001.1, Rsa1.0_02265.1_g00003.1, Rsa1.0_02342.1_g00005.1, Rsa1.0_02369.1_g00003.1, Rsa1.0_02398.1_g00011.1, Rsa1.0_02407.1_g00006.1, Rsa1.0_02601.1_g00004.1, Rsa1.0_02648.1_g00007.1, Rsa1.0_02648.1_g00009.1, Rsa1.0_02673.1_g00005.1, Rsa1.0_02676.1_g00002.1, Rsa1.0_02706.1_g00005.1, Rsa1.0_02976.1_g00006.1, Rsa1.0_03068.1_g00002.1, Rsa1.0_03107.1_g00004.1, Rsa1.0_03155.1_g00001.1, Rsa1.0_03171.1_g00004.1, Rsa1.0_03174.1_g00002.1,
Rsa1.0_03233.1_g00004.1, Rsa1.0_03245.1_g00001.1, Rsa1.0_03336.1_g00004.1, Rsa1.0_03414.1_g00004.1, Rsa1.0_03590.1_g00002.1, Rsa1.0_03594.1_g00005.1, Rsa1.0_03644.1_g00002.1, Rsa1.0_03733.1_g00002.1, Rsa1.0_03985.1_g00001.1, Rsa1.0_03992.1_g00004.1, Rsa1.0_03995.1_g00001.1, Rsa1.0_04106.1_g00002.1, Rsa1.0_04197.1_g00001.1, Rsa1.0_04274.1_g00001.1, Rsa1.0_04288.1_g00004.1, Rsa1.0_04475.1_g00001.1, Rsa1.0_04574.1_g00002.1, Rsa1.0_04649.1_g00001.1, Rsa1.0_04984.1_g00001.1, Rsa1.0_05051.1_g00003.1, Rsa1.0_05262.1_g00003.1, Rsa1.0_05583.1_g00002.1, Rsa1.0_06344.1_g00003.1, Rsa1.0_06344.1_g00004.1, Rsa1.0_06365.1_g00002.1,
Rsa1.0_06424.1_g00002.1, Rsa1.0_06738.1_g00003.1, Rsa1.0_06753.1_g00002.1, Rsa1.0_06784.1_g00001.1, Rsa1.0_06930.1_g00001.1

Regulon: Rsa1.0_03245.1_g00001.1 targets
